Organism: Daucus carota
Source: MapMan bin assignment (PLAZA 5.0)

Genes assigned to this bin (1):
- DCAR_012816

MapMan bin: DNA damage response > nucleotide excision repair (NER) > transcription-coupled nucleotide excision repair (TC-NER) > DNA repair protein (CSA)
Identifier: 14.6.2.1
Parent bin: DNA damage response > nucleotide excision repair (NER) > transcription-coupled nucleotide excision repair (TC-NER)
